Organism: Eragrostis curvula
Source: MapMan bin assignment (PLAZA 5.0)

Genes assigned to this bin (7):
EJB05_35464, EJB05_33364, EJB05_51512, EJB05_19429, EJB05_33306, EJB05_16516, EJB05_16711

MapMan bin: Protein homeostasis > autophagy > phagophore expansion > membrane shuttling > ATG9-2-18 membrane-recruiting complex > component ATG18
Identifier: 19.3.3.5.1.3
Parent bin: Protein homeostasis > autophagy > phagophore expansion > membrane shuttling > ATG9-2-18 membrane-recruiting complex
